One subsystem of ecHepG2 (ecModels, ecHepG2), a genome-scale metabolic model of Homo sapiens: 878 reactions and 34 genes (part 1 of 5).

reaction | equation | compartment | EC | gene rule | PMID
(arm) | 2 H+ + O2 + testosterone -> pmet_HMR_2029 | cytosol | - | CYP2D6 or CYP3A5 or CYP19A1 or CYP1A1 or CYP3A7 or CYP2S1 or CYP4F11 or CYP4F12 | -
(No1) | 2.2694e-06 prot_P10635 [extracellular] + pmet_HMR_2029 [cytosol] -> 19-hydroxytestosterone [cytosol] + H2O [cytosol] | several | - | CYP2D6 | -
(arm) | 19-hydroxytestosterone + 2 H+ + O2 -> pmet_HMR_2030 | cytosol | - | CYP2D6 or CYP3A5 or CYP19A1 or CYP1A1 or CYP3A7 or CYP2S1 or CYP4F11 or CYP4F12 | -
(No1) | 2.2694e-06 prot_P10635 [extracellular] + pmet_HMR_2030 [cytosol] -> 19-oxo-testosterone [cytosol] + 2 H2O [cytosol] | several | - | CYP2D6 | -
(arm) | 19-oxo-testosterone + 2 H+ + O2 -> pmet_HMR_2031 | cytosol | - | CYP2D6 or CYP3A5 or CYP19A1 or CYP1A1 or CYP3A7 or CYP2S1 or CYP4F11 or CYP4F12 | -
(No1) | 2.2694e-06 prot_P10635 [extracellular] + pmet_HMR_2031 [cytosol] -> estradiol-17beta [cytosol] + formate [cytosol] + H2O [cytosol] | several | - | CYP2D6 | -
(arm) | estradiol-17beta + H+ + NADPH + O2 -> pmet_HMR_2042 | cytosol | - | CYP2D6 or CYP3A5 or CYP19A1 or CYP1A1 or CYP3A7 or CYP2S1 or CYP4F11 or CYP4F12 | -
(No1) | 2.1786e-05 prot_P10635 [extracellular] + pmet_HMR_2042 [cytosol] -> 2-hydroxyestradiol-17beta [cytosol] + H2O [cytosol] + NADP+ [cytosol] | several | - | CYP2D6 | -
(arm) | 2-hydroxyestradiol-17beta + SAM -> pmet_HMR_2045 | cytosol | - | COMT or LRRC51 | -
(No1) | 0.00028058 prot_P21964 [extracellular] + pmet_HMR_2045 [cytosol] -> 2-methoxyestradiol-17beta [cytosol] + SAH [cytosol] | several | - | COMT | -
(reversible) (arm) | 2-methoxyestradiol-17beta + SAH -> pmet_HMR_2045_REV | cytosol | - | COMT or LRRC51 | -
(reversible) (No1) | 0.00028058 prot_P21964 [extracellular] + pmet_HMR_2045_REV [cytosol] -> 2-hydroxyestradiol-17beta [cytosol] + SAM [cytosol] | several | - | COMT | -
(reversible) (arm) | 2-hydroxyestradiol-17beta + SAM -> pmet_HMR_2044_REV | cytosol | - | COMT or LRRC51 | -
(reversible) (No1) | 0.00028058 prot_P21964 [extracellular] + pmet_HMR_2044_REV [cytosol] -> 2-hydroxy-3-methoxy-17beta-estradiol [cytosol] + SAH [cytosol] | several | - | COMT | -
(arm) | 2-hydroxy-3-methoxy-17beta-estradiol + SAH -> pmet_HMR_2044 | cytosol | - | COMT or LRRC51 | -
(No1) | 0.00028058 prot_P21964 [extracellular] + pmet_HMR_2044 [cytosol] -> 2-hydroxyestradiol-17beta [cytosol] + SAM [cytosol] | several | - | COMT | -
(reversible) (No1) | 2-hydroxyestradiol-17beta [cytosol] + H2O2 [cytosol] + 2.9026e-07 prot_P30041 [extracellular] -> 17beta-estradiol-2,3-semiquinone [cytosol] + 2 H+ [cytosol] + H2O [cytosol] | several | - | PRDX6 | -
(No1) | 17beta-estradiol-2,3-semiquinone [cytosol] + 2 H+ [cytosol] + H2O [cytosol] + 1.3275e-08 prot_P30041 [extracellular] -> 2-hydroxyestradiol-17beta [cytosol] + H2O2 [cytosol] | several | - | PRDX6 | -
(No2) | 0.00028058 prot_Q8WZ04 [extracellular] + pmet_HMR_2044 [cytosol] -> 2-hydroxyestradiol-17beta [cytosol] + SAM [cytosol] | several | - | LRRC51 | -
(reversible) (No2) | 0.00028058 prot_Q8WZ04 [extracellular] + pmet_HMR_2044_REV [cytosol] -> 2-hydroxy-3-methoxy-17beta-estradiol [cytosol] + SAH [cytosol] | several | - | LRRC51 | -
(reversible) (No2) | 0.00028058 prot_Q8WZ04 [extracellular] + pmet_HMR_2045_REV [cytosol] -> 2-hydroxyestradiol-17beta [cytosol] + SAM [cytosol] | several | - | LRRC51 | -
(No2) | 0.00028058 prot_Q8WZ04 [extracellular] + pmet_HMR_2045 [cytosol] -> 2-methoxyestradiol-17beta [cytosol] + SAH [cytosol] | several | - | LRRC51 | -
(No2) | 2.1786e-05 prot_P20815 [extracellular] + pmet_HMR_2042 [cytosol] -> 2-hydroxyestradiol-17beta [cytosol] + H2O [cytosol] + NADP+ [cytosol] | several | - | CYP3A5 | -
(No3) | 5.3163e-06 prot_P11511 [extracellular] + pmet_HMR_2042 [cytosol] -> 2-hydroxyestradiol-17beta [cytosol] + H2O [cytosol] + NADP+ [cytosol] | several | - | CYP19A1 | -
(No4) | 2.1786e-05 prot_P04798 [extracellular] + pmet_HMR_2042 [cytosol] -> 2-hydroxyestradiol-17beta [cytosol] + H2O [cytosol] + NADP+ [cytosol] | several | - | CYP1A1 | -
(No5) | 2.1786e-05 prot_P24462 [extracellular] + pmet_HMR_2042 [cytosol] -> 2-hydroxyestradiol-17beta [cytosol] + H2O [cytosol] + NADP+ [cytosol] | several | - | CYP3A7 | -
(No6) | 2.1786e-05 prot_Q96SQ9 [extracellular] + pmet_HMR_2042 [cytosol] -> 2-hydroxyestradiol-17beta [cytosol] + H2O [cytosol] + NADP+ [cytosol] | several | - | CYP2S1 | -
(No7) | 0.0006065 prot_Q9HBI6 [extracellular] + pmet_HMR_2042 [cytosol] -> 2-hydroxyestradiol-17beta [cytosol] + H2O [cytosol] + NADP+ [cytosol] | several | - | CYP4F11 | -
(No8) | 2.1786e-05 prot_Q9HCS2 [extracellular] + pmet_HMR_2042 [cytosol] -> 2-hydroxyestradiol-17beta [cytosol] + H2O [cytosol] + NADP+ [cytosol] | several | - | CYP4F12 | -
(No2) | 2.2694e-06 prot_P20815 [extracellular] + pmet_HMR_2031 [cytosol] -> estradiol-17beta [cytosol] + formate [cytosol] + H2O [cytosol] | several | - | CYP3A5 | -
(No3) | 5.3163e-06 prot_P11511 [extracellular] + pmet_HMR_2031 [cytosol] -> estradiol-17beta [cytosol] + formate [cytosol] + H2O [cytosol] | several | - | CYP19A1 | -
(No4) | 2.2694e-06 prot_P04798 [extracellular] + pmet_HMR_2031 [cytosol] -> estradiol-17beta [cytosol] + formate [cytosol] + H2O [cytosol] | several | - | CYP1A1 | -
(No5) | 2.2694e-06 prot_P24462 [extracellular] + pmet_HMR_2031 [cytosol] -> estradiol-17beta [cytosol] + formate [cytosol] + H2O [cytosol] | several | - | CYP3A7 | -
(No6) | 2.2694e-06 prot_Q96SQ9 [extracellular] + pmet_HMR_2031 [cytosol] -> estradiol-17beta [cytosol] + formate [cytosol] + H2O [cytosol] | several | - | CYP2S1 | -
(No7) | 0.0006065 prot_Q9HBI6 [extracellular] + pmet_HMR_2031 [cytosol] -> estradiol-17beta [cytosol] + formate [cytosol] + H2O [cytosol] | several | - | CYP4F11 | -
(No8) | 2.2694e-06 prot_Q9HCS2 [extracellular] + pmet_HMR_2031 [cytosol] -> estradiol-17beta [cytosol] + formate [cytosol] + H2O [cytosol] | several | - | CYP4F12 | -
(No2) | 2.2694e-06 prot_P20815 [extracellular] + pmet_HMR_2030 [cytosol] -> 19-oxo-testosterone [cytosol] + 2 H2O [cytosol] | several | - | CYP3A5 | -
(No3) | 5.3163e-06 prot_P11511 [extracellular] + pmet_HMR_2030 [cytosol] -> 19-oxo-testosterone [cytosol] + 2 H2O [cytosol] | several | - | CYP19A1 | -
(No4) | 2.2694e-06 prot_P04798 [extracellular] + pmet_HMR_2030 [cytosol] -> 19-oxo-testosterone [cytosol] + 2 H2O [cytosol] | several | - | CYP1A1 | -
(No5) | 2.2694e-06 prot_P24462 [extracellular] + pmet_HMR_2030 [cytosol] -> 19-oxo-testosterone [cytosol] + 2 H2O [cytosol] | several | - | CYP3A7 | -
(No6) | 2.2694e-06 prot_Q96SQ9 [extracellular] + pmet_HMR_2030 [cytosol] -> 19-oxo-testosterone [cytosol] + 2 H2O [cytosol] | several | - | CYP2S1 | -
(No7) | 0.0006065 prot_Q9HBI6 [extracellular] + pmet_HMR_2030 [cytosol] -> 19-oxo-testosterone [cytosol] + 2 H2O [cytosol] | several | - | CYP4F11 | -
(No8) | 2.2694e-06 prot_Q9HCS2 [extracellular] + pmet_HMR_2030 [cytosol] -> 19-oxo-testosterone [cytosol] + 2 H2O [cytosol] | several | - | CYP4F12 | -
(No2) | 2.2694e-06 prot_P20815 [extracellular] + pmet_HMR_2029 [cytosol] -> 19-hydroxytestosterone [cytosol] + H2O [cytosol] | several | - | CYP3A5 | -
(No3) | 5.3163e-06 prot_P11511 [extracellular] + pmet_HMR_2029 [cytosol] -> 19-hydroxytestosterone [cytosol] + H2O [cytosol] | several | - | CYP19A1 | -
(No4) | 2.2694e-06 prot_P04798 [extracellular] + pmet_HMR_2029 [cytosol] -> 19-hydroxytestosterone [cytosol] + H2O [cytosol] | several | - | CYP1A1 | -
(No5) | 2.2694e-06 prot_P24462 [extracellular] + pmet_HMR_2029 [cytosol] -> 19-hydroxytestosterone [cytosol] + H2O [cytosol] | several | - | CYP3A7 | -
(No6) | 2.2694e-06 prot_Q96SQ9 [extracellular] + pmet_HMR_2029 [cytosol] -> 19-hydroxytestosterone [cytosol] + H2O [cytosol] | several | - | CYP2S1 | -
(No7) | 0.0006065 prot_Q9HBI6 [extracellular] + pmet_HMR_2029 [cytosol] -> 19-hydroxytestosterone [cytosol] + H2O [cytosol] | several | - | CYP4F11 | -
(No8) | 2.2694e-06 prot_Q9HCS2 [extracellular] + pmet_HMR_2029 [cytosol] -> 19-hydroxytestosterone [cytosol] + H2O [cytosol] | several | - | CYP4F12 | -
(arm) | 4-androstene-3,17-dione + 2 H+ + O2 -> pmet_HMR_2032 | cytosol | - | CYP2D6 or CYP3A5 or CYP19A1 or CYP1A1 or CYP3A7 or CYP2S1 or CYP4F11 or CYP4F12 | -
(No1) | 2.2694e-06 prot_P10635 [extracellular] + pmet_HMR_2032 [cytosol] -> 19-hydroxyandrostenedione [cytosol] + H2O [cytosol] | several | - | CYP2D6 | -
(arm) | 19-hydroxyandrostenedione + 2 H+ + O2 -> pmet_HMR_2033 | cytosol | - | CYP2D6 or CYP3A5 or CYP19A1 or CYP1A1 or CYP3A7 or CYP2S1 or CYP4F11 or CYP4F12 | -
(No1) | 2.2694e-06 prot_P10635 [extracellular] + pmet_HMR_2033 [cytosol] -> 19-oxoandrostenedione [cytosol] + 2 H2O [cytosol] | several | - | CYP2D6 | -
(arm) | 19-oxoandrostenedione + 2 H+ + O2 -> pmet_HMR_2034 | cytosol | - | CYP2D6 or CYP3A5 or CYP19A1 or CYP1A1 or CYP3A7 or CYP2S1 or CYP4F11 or CYP4F12 | -
(No1) | 2.2694e-06 prot_P10635 [extracellular] + pmet_HMR_2034 [cytosol] -> estrone [cytosol] + formate [cytosol] + H2O [cytosol] | several | - | CYP2D6 | -
(arm) | estrone + H+ + NADPH -> pmet_HMR_2036 | cytosol | - | HSD17B2 or HSD17B7 or HSD17B12 or HSD17B11 or HSD17B8 | -
(No1) | 4.7893e-05 prot_P37059 [extracellular] + pmet_HMR_2036 [cytosol] -> estradiol-17beta [cytosol] + NADP+ [cytosol] | several | - | HSD17B2 | -
(No2) | 4.7893e-05 prot_P56937 [extracellular] + pmet_HMR_2036 [cytosol] -> estradiol-17beta [cytosol] + NADP+ [cytosol] | several | - | HSD17B7 | -
(No3) | 1.5518e-06 prot_Q53GQ0 [extracellular] + pmet_HMR_2036 [cytosol] -> estradiol-17beta [cytosol] + NADP+ [cytosol] | several | - | HSD17B12 | -
(No4) | 4.7893e-05 prot_Q8NBQ5 [extracellular] + pmet_HMR_2036 [cytosol] -> estradiol-17beta [cytosol] + NADP+ [cytosol] | several | - | HSD17B11 | -
(No5) | 1.5518e-06 prot_Q92506 [extracellular] + pmet_HMR_2036 [cytosol] -> estradiol-17beta [cytosol] + NADP+ [cytosol] | several | - | HSD17B8 | -
(arm) | estrone + H+ + NADPH + O2 -> pmet_HMR_2053 | cytosol | - | CYP2D6 or CYP3A5 or CYP19A1 or CYP1A1 or CYP3A7 or CYP2S1 or CYP4F11 or CYP4F12 | -
(No1) | 2.1786e-05 prot_P10635 [extracellular] + pmet_HMR_2053 [cytosol] -> 16alpha-hydroxyestrone [cytosol] + H2O [cytosol] + NADP+ [cytosol] | several | - | CYP2D6 | -
(No2) | 2.1786e-05 prot_P20815 [extracellular] + pmet_HMR_2053 [cytosol] -> 16alpha-hydroxyestrone [cytosol] + H2O [cytosol] + NADP+ [cytosol] | several | - | CYP3A5 | -
(No3) | 5.3163e-06 prot_P11511 [extracellular] + pmet_HMR_2053 [cytosol] -> 16alpha-hydroxyestrone [cytosol] + H2O [cytosol] + NADP+ [cytosol] | several | - | CYP19A1 | -
(No4) | 2.1786e-05 prot_P04798 [extracellular] + pmet_HMR_2053 [cytosol] -> 16alpha-hydroxyestrone [cytosol] + H2O [cytosol] + NADP+ [cytosol] | several | - | CYP1A1 | -
(No5) | 2.1786e-05 prot_P24462 [extracellular] + pmet_HMR_2053 [cytosol] -> 16alpha-hydroxyestrone [cytosol] + H2O [cytosol] + NADP+ [cytosol] | several | - | CYP3A7 | -
(No6) | 2.1786e-05 prot_Q96SQ9 [extracellular] + pmet_HMR_2053 [cytosol] -> 16alpha-hydroxyestrone [cytosol] + H2O [cytosol] + NADP+ [cytosol] | several | - | CYP2S1 | -
(No7) | 0.0006065 prot_Q9HBI6 [extracellular] + pmet_HMR_2053 [cytosol] -> 16alpha-hydroxyestrone [cytosol] + H2O [cytosol] + NADP+ [cytosol] | several | - | CYP4F11 | -
(No8) | 2.1786e-05 prot_Q9HCS2 [extracellular] + pmet_HMR_2053 [cytosol] -> 16alpha-hydroxyestrone [cytosol] + H2O [cytosol] + NADP+ [cytosol] | several | - | CYP4F12 | -
(No2) | 2.2694e-06 prot_P20815 [extracellular] + pmet_HMR_2034 [cytosol] -> estrone [cytosol] + formate [cytosol] + H2O [cytosol] | several | - | CYP3A5 | -
(No3) | 5.3163e-06 prot_P11511 [extracellular] + pmet_HMR_2034 [cytosol] -> estrone [cytosol] + formate [cytosol] + H2O [cytosol] | several | - | CYP19A1 | -
(No4) | 2.2694e-06 prot_P04798 [extracellular] + pmet_HMR_2034 [cytosol] -> estrone [cytosol] + formate [cytosol] + H2O [cytosol] | several | - | CYP1A1 | -
(No5) | 2.2694e-06 prot_P24462 [extracellular] + pmet_HMR_2034 [cytosol] -> estrone [cytosol] + formate [cytosol] + H2O [cytosol] | several | - | CYP3A7 | -
(No6) | 2.2694e-06 prot_Q96SQ9 [extracellular] + pmet_HMR_2034 [cytosol] -> estrone [cytosol] + formate [cytosol] + H2O [cytosol] | several | - | CYP2S1 | -
(No7) | 0.0006065 prot_Q9HBI6 [extracellular] + pmet_HMR_2034 [cytosol] -> estrone [cytosol] + formate [cytosol] + H2O [cytosol] | several | - | CYP4F11 | -
(No8) | 2.2694e-06 prot_Q9HCS2 [extracellular] + pmet_HMR_2034 [cytosol] -> estrone [cytosol] + formate [cytosol] + H2O [cytosol] | several | - | CYP4F12 | -
(No2) | 2.2694e-06 prot_P20815 [extracellular] + pmet_HMR_2033 [cytosol] -> 19-oxoandrostenedione [cytosol] + 2 H2O [cytosol] | several | - | CYP3A5 | -
(No3) | 5.3163e-06 prot_P11511 [extracellular] + pmet_HMR_2033 [cytosol] -> 19-oxoandrostenedione [cytosol] + 2 H2O [cytosol] | several | - | CYP19A1 | -
(No4) | 2.2694e-06 prot_P04798 [extracellular] + pmet_HMR_2033 [cytosol] -> 19-oxoandrostenedione [cytosol] + 2 H2O [cytosol] | several | - | CYP1A1 | -
(No5) | 2.2694e-06 prot_P24462 [extracellular] + pmet_HMR_2033 [cytosol] -> 19-oxoandrostenedione [cytosol] + 2 H2O [cytosol] | several | - | CYP3A7 | -
(No6) | 2.2694e-06 prot_Q96SQ9 [extracellular] + pmet_HMR_2033 [cytosol] -> 19-oxoandrostenedione [cytosol] + 2 H2O [cytosol] | several | - | CYP2S1 | -
(No7) | 0.0006065 prot_Q9HBI6 [extracellular] + pmet_HMR_2033 [cytosol] -> 19-oxoandrostenedione [cytosol] + 2 H2O [cytosol] | several | - | CYP4F11 | -
(No8) | 2.2694e-06 prot_Q9HCS2 [extracellular] + pmet_HMR_2033 [cytosol] -> 19-oxoandrostenedione [cytosol] + 2 H2O [cytosol] | several | - | CYP4F12 | -
(No2) | 2.2694e-06 prot_P20815 [extracellular] + pmet_HMR_2032 [cytosol] -> 19-hydroxyandrostenedione [cytosol] + H2O [cytosol] | several | - | CYP3A5 | -
(No3) | 5.3163e-06 prot_P11511 [extracellular] + pmet_HMR_2032 [cytosol] -> 19-hydroxyandrostenedione [cytosol] + H2O [cytosol] | several | - | CYP19A1 | -
(No4) | 2.2694e-06 prot_P04798 [extracellular] + pmet_HMR_2032 [cytosol] -> 19-hydroxyandrostenedione [cytosol] + H2O [cytosol] | several | - | CYP1A1 | -
(No5) | 2.2694e-06 prot_P24462 [extracellular] + pmet_HMR_2032 [cytosol] -> 19-hydroxyandrostenedione [cytosol] + H2O [cytosol] | several | - | CYP3A7 | -
(No6) | 2.2694e-06 prot_Q96SQ9 [extracellular] + pmet_HMR_2032 [cytosol] -> 19-hydroxyandrostenedione [cytosol] + H2O [cytosol] | several | - | CYP2S1 | -
(No7) | 0.0006065 prot_Q9HBI6 [extracellular] + pmet_HMR_2032 [cytosol] -> 19-hydroxyandrostenedione [cytosol] + H2O [cytosol] | several | - | CYP4F11 | -
(No8) | 2.2694e-06 prot_Q9HCS2 [extracellular] + pmet_HMR_2032 [cytosol] -> 19-hydroxyandrostenedione [cytosol] + H2O [cytosol] | several | - | CYP4F12 | -
(arm) | estrone 3-sulfate + H2O -> pmet_HMR_2038 | cytosol | - | ARSD or STS or ARSL | -
(No1) | pmet_HMR_2038 [cytosol] + 1.6534e-05 prot_P51689 [extracellular] -> estrone [cytosol] + sulfate [cytosol] | several | - | ARSD | -
(No2) | 4.2867e-05 prot_P08842 [extracellular] + pmet_HMR_2038 [cytosol] -> estrone [cytosol] + sulfate [cytosol] | several | - | STS | -
(No3) | pmet_HMR_2038 [cytosol] + 1.6534e-05 prot_P51690 [extracellular] -> estrone [cytosol] + sulfate [cytosol] | several | - | ARSL | -
(arm) | estradiol-17beta + H+ + NADPH + O2 -> pmet_HMR_2043 | endoplasmic reticulum | - | CYP2D6 or CYP3A5 or CYP19A1 or CYP1A1 or CYP3A7 or CYP2S1 or CYP4F11 or CYP4F12 | -
(No1) | 2.1786e-05 prot_P10635 [extracellular] + pmet_HMR_2043 [endoplasmic reticulum] -> 2-hydroxyestradiol-17beta [endoplasmic reticulum] + H2O [endoplasmic reticulum] + NADP+ [endoplasmic reticulum] | several | - | CYP2D6 | -
(No2) | 2.1786e-05 prot_P20815 [extracellular] + pmet_HMR_2043 [endoplasmic reticulum] -> 2-hydroxyestradiol-17beta [endoplasmic reticulum] + H2O [endoplasmic reticulum] + NADP+ [endoplasmic reticulum] | several | - | CYP3A5 | -
(No3) | 5.3163e-06 prot_P11511 [extracellular] + pmet_HMR_2043 [endoplasmic reticulum] -> 2-hydroxyestradiol-17beta [endoplasmic reticulum] + H2O [endoplasmic reticulum] + NADP+ [endoplasmic reticulum] | several | - | CYP19A1 | -
(No4) | 2.1786e-05 prot_P04798 [extracellular] + pmet_HMR_2043 [endoplasmic reticulum] -> 2-hydroxyestradiol-17beta [endoplasmic reticulum] + H2O [endoplasmic reticulum] + NADP+ [endoplasmic reticulum] | several | - | CYP1A1 | -
(No5) | 2.1786e-05 prot_P24462 [extracellular] + pmet_HMR_2043 [endoplasmic reticulum] -> 2-hydroxyestradiol-17beta [endoplasmic reticulum] + H2O [endoplasmic reticulum] + NADP+ [endoplasmic reticulum] | several | - | CYP3A7 | -
(No6) | 2.1786e-05 prot_Q96SQ9 [extracellular] + pmet_HMR_2043 [endoplasmic reticulum] -> 2-hydroxyestradiol-17beta [endoplasmic reticulum] + H2O [endoplasmic reticulum] + NADP+ [endoplasmic reticulum] | several | - | CYP2S1 | -
(No7) | 0.0006065 prot_Q9HBI6 [extracellular] + pmet_HMR_2043 [endoplasmic reticulum] -> 2-hydroxyestradiol-17beta [endoplasmic reticulum] + H2O [endoplasmic reticulum] + NADP+ [endoplasmic reticulum] | several | - | CYP4F11 | -
(No8) | 2.1786e-05 prot_Q9HCS2 [extracellular] + pmet_HMR_2043 [endoplasmic reticulum] -> 2-hydroxyestradiol-17beta [endoplasmic reticulum] + H2O [endoplasmic reticulum] + NADP+ [endoplasmic reticulum] | several | - | CYP4F12 | -
(arm) | estrone + H+ + NADPH + O2 -> pmet_HMR_2054 | endoplasmic reticulum | - | CYP2D6 or CYP3A5 or CYP19A1 or CYP1A1 or CYP3A7 or CYP2S1 or CYP4F11 or CYP4F12 | -
(No1) | 2.1786e-05 prot_P10635 [extracellular] + pmet_HMR_2054 [endoplasmic reticulum] -> 16alpha-hydroxyestrone [endoplasmic reticulum] + H2O [endoplasmic reticulum] + NADP+ [endoplasmic reticulum] | several | - | CYP2D6 | -
(No2) | 2.1786e-05 prot_P20815 [extracellular] + pmet_HMR_2054 [endoplasmic reticulum] -> 16alpha-hydroxyestrone [endoplasmic reticulum] + H2O [endoplasmic reticulum] + NADP+ [endoplasmic reticulum] | several | - | CYP3A5 | -
(No3) | 5.3163e-06 prot_P11511 [extracellular] + pmet_HMR_2054 [endoplasmic reticulum] -> 16alpha-hydroxyestrone [endoplasmic reticulum] + H2O [endoplasmic reticulum] + NADP+ [endoplasmic reticulum] | several | - | CYP19A1 | -
(No4) | 2.1786e-05 prot_P04798 [extracellular] + pmet_HMR_2054 [endoplasmic reticulum] -> 16alpha-hydroxyestrone [endoplasmic reticulum] + H2O [endoplasmic reticulum] + NADP+ [endoplasmic reticulum] | several | - | CYP1A1 | -
(No5) | 2.1786e-05 prot_P24462 [extracellular] + pmet_HMR_2054 [endoplasmic reticulum] -> 16alpha-hydroxyestrone [endoplasmic reticulum] + H2O [endoplasmic reticulum] + NADP+ [endoplasmic reticulum] | several | - | CYP3A7 | -
(No6) | 2.1786e-05 prot_Q96SQ9 [extracellular] + pmet_HMR_2054 [endoplasmic reticulum] -> 16alpha-hydroxyestrone [endoplasmic reticulum] + H2O [endoplasmic reticulum] + NADP+ [endoplasmic reticulum] | several | - | CYP2S1 | -
(No7) | 0.0006065 prot_Q9HBI6 [extracellular] + pmet_HMR_2054 [endoplasmic reticulum] -> 16alpha-hydroxyestrone [endoplasmic reticulum] + H2O [endoplasmic reticulum] + NADP+ [endoplasmic reticulum] | several | - | CYP4F11 | -
(No8) | 2.1786e-05 prot_Q9HCS2 [extracellular] + pmet_HMR_2054 [endoplasmic reticulum] -> 16alpha-hydroxyestrone [endoplasmic reticulum] + H2O [endoplasmic reticulum] + NADP+ [endoplasmic reticulum] | several | - | CYP4F12 | -
(arm) | 4-hydroxy-17beta-estradiol + SAM -> pmet_HMR_2048 | cytosol | - | COMT or LRRC51 | -
(No1) | 0.00028058 prot_P21964 [extracellular] + pmet_HMR_2048 [cytosol] -> 4-methoxy-17beta-estradiol [cytosol] + SAH [cytosol] | several | - | COMT | -
(reversible) (arm) | 4-methoxy-17beta-estradiol + SAH -> pmet_HMR_2048_REV | cytosol | - | COMT or LRRC51 | -
(reversible) (No1) | 0.00028058 prot_P21964 [extracellular] + pmet_HMR_2048_REV [cytosol] -> 4-hydroxy-17beta-estradiol [cytosol] + SAM [cytosol] | several | - | COMT | -
(reversible) (No1) | 4-hydroxy-17beta-estradiol [cytosol] + H2O2 [cytosol] + 2.9026e-07 prot_P30041 [extracellular] -> 17beta-estradiol-3,4-semiquinone [cytosol] + 2 H2O [cytosol] | several | - | PRDX6 | -
(No1) | 17beta-estradiol-3,4-semiquinone [cytosol] + 2 H2O [cytosol] + 1.3275e-08 prot_P30041 [extracellular] -> 4-hydroxy-17beta-estradiol [cytosol] + H2O2 [cytosol] | several | - | PRDX6 | -
(reversible) (No2) | 0.00028058 prot_Q8WZ04 [extracellular] + pmet_HMR_2048_REV [cytosol] -> 4-hydroxy-17beta-estradiol [cytosol] + SAM [cytosol] | several | - | LRRC51 | -
(No2) | 0.00028058 prot_Q8WZ04 [extracellular] + pmet_HMR_2048 [cytosol] -> 4-methoxy-17beta-estradiol [cytosol] + SAH [cytosol] | several | - | LRRC51 | -
(arm) | 4-hydroxyestrone + SAM -> pmet_HMR_2052 | cytosol | - | COMT or LRRC51 | -
(No1) | 0.00028058 prot_P21964 [extracellular] + pmet_HMR_2052 [cytosol] -> 4-methoxyestrone [cytosol] + SAH [cytosol] | several | - | COMT | -
(reversible) (arm) | 4-methoxyestrone + SAH -> pmet_HMR_2052_REV | cytosol | - | COMT or LRRC51 | -
(reversible) (No1) | 0.00028058 prot_P21964 [extracellular] + pmet_HMR_2052_REV [cytosol] -> 4-hydroxyestrone [cytosol] + SAM [cytosol] | several | - | COMT | -
(No1) | 4-hydroxyestrone [cytosol] + H2O2 [cytosol] + 2.9026e-07 prot_P30041 [extracellular] -> estrone-3,4-semiquinone [cytosol] + 2 H+ [cytosol] + H2O [cytosol] | several | - | PRDX6 | -
(reversible) (No1) | estrone-3,4-semiquinone [cytosol] + 2 H+ [cytosol] + H2O [cytosol] + 1.3275e-08 prot_P30041 [extracellular] -> 4-hydroxyestrone [cytosol] + H2O2 [cytosol] | several | - | PRDX6 | -
(reversible) (No2) | 0.00028058 prot_Q8WZ04 [extracellular] + pmet_HMR_2052_REV [cytosol] -> 4-hydroxyestrone [cytosol] + SAM [cytosol] | several | - | LRRC51 | -
(No2) | 0.00028058 prot_Q8WZ04 [extracellular] + pmet_HMR_2052 [cytosol] -> 4-methoxyestrone [cytosol] + SAH [cytosol] | several | - | LRRC51 | -
(arm) | 2-hydroxyestrone + SAM -> pmet_HMR_2058 | cytosol | - | COMT or LRRC51 | -
(No1) | 0.00028058 prot_P21964 [extracellular] + pmet_HMR_2058 [cytosol] -> 2-methoxyestrone [cytosol] + SAH [cytosol] | several | - | COMT | -
(reversible) (arm) | 2-methoxyestrone + SAH -> pmet_HMR_2058_REV | cytosol | - | COMT or LRRC51 | -
(reversible) (No1) | 0.00028058 prot_P21964 [extracellular] + pmet_HMR_2058_REV [cytosol] -> 2-hydroxyestrone [cytosol] + SAM [cytosol] | several | - | COMT | -
(No1) | 2-hydroxyestrone [cytosol] + H2O2 [cytosol] + 2.9026e-07 prot_P30041 [extracellular] -> estrone-2,3-semiquinone [cytosol] + 2 H+ [cytosol] + H2O [cytosol] | several | - | PRDX6 | -
(reversible) (No1) | estrone-2,3-semiquinone [cytosol] + 2 H+ [cytosol] + H2O [cytosol] + 1.3275e-08 prot_P30041 [extracellular] -> 2-hydroxyestrone [cytosol] + H2O2 [cytosol] | several | - | PRDX6 | -
(reversible) (arm) | 2-hydroxyestrone + SAM -> pmet_HMR_2060_REV | cytosol | - | COMT or LRRC51 | -
(reversible) (No1) | 0.00028058 prot_P21964 [extracellular] + pmet_HMR_2060_REV [cytosol] -> 2-hydroxy-3-methoxyestrone [cytosol] + SAH [cytosol] | several | - | COMT | -
(arm) | 2-hydroxy-3-methoxyestrone + SAH -> pmet_HMR_2060 | cytosol | - | COMT or LRRC51 | -
(No1) | 0.00028058 prot_P21964 [extracellular] + pmet_HMR_2060 [cytosol] -> 2-hydroxyestrone [cytosol] + SAM [cytosol] | several | - | COMT | -
(No2) | 0.00028058 prot_Q8WZ04 [extracellular] + pmet_HMR_2060 [cytosol] -> 2-hydroxyestrone [cytosol] + SAM [cytosol] | several | - | LRRC51 | -
(reversible) (No2) | 0.00028058 prot_Q8WZ04 [extracellular] + pmet_HMR_2060_REV [cytosol] -> 2-hydroxy-3-methoxyestrone [cytosol] + SAH [cytosol] | several | - | LRRC51 | -
(reversible) (No2) | 0.00028058 prot_Q8WZ04 [extracellular] + pmet_HMR_2058_REV [cytosol] -> 2-hydroxyestrone [cytosol] + SAM [cytosol] | several | - | LRRC51 | -
(No2) | 0.00028058 prot_Q8WZ04 [extracellular] + pmet_HMR_2058 [cytosol] -> 2-methoxyestrone [cytosol] + SAH [cytosol] | several | - | LRRC51 | -
(arm) | 2-hydroxyestrone + SAM -> pmet_HMR_2059 | endoplasmic reticulum | - | COMT or LRRC51 | -
(No1) | 0.00028058 prot_P21964 [extracellular] + pmet_HMR_2059 [endoplasmic reticulum] -> 2-methoxyestrone [endoplasmic reticulum] + SAH [endoplasmic reticulum] | several | - | COMT | -
(reversible) (arm) | 2-methoxyestrone + SAH -> pmet_HMR_2059_REV | endoplasmic reticulum | - | COMT or LRRC51 | -
(reversible) (No1) | 0.00028058 prot_P21964 [extracellular] + pmet_HMR_2059_REV [endoplasmic reticulum] -> 2-hydroxyestrone [endoplasmic reticulum] + SAM [endoplasmic reticulum] | several | - | COMT | -
(No1) | 2-hydroxyestrone [endoplasmic reticulum] + H2O2 [endoplasmic reticulum] + 2.9026e-07 prot_P30041 [extracellular] -> estrone-2,3-semiquinone [endoplasmic reticulum] + 2 H+ [endoplasmic reticulum] + H2O [endoplasmic reticulum] | several | - | PRDX6 | -
(reversible) (No1) | estrone-2,3-semiquinone [endoplasmic reticulum] + 2 H+ [endoplasmic reticulum] + H2O [endoplasmic reticulum] + 1.3275e-08 prot_P30041 [extracellular] -> 2-hydroxyestrone [endoplasmic reticulum] + H2O2 [endoplasmic reticulum] | several | - | PRDX6 | -
(reversible) (No2) | 0.00028058 prot_Q8WZ04 [extracellular] + pmet_HMR_2059_REV [endoplasmic reticulum] -> 2-hydroxyestrone [endoplasmic reticulum] + SAM [endoplasmic reticulum] | several | - | LRRC51 | -
(No2) | 0.00028058 prot_Q8WZ04 [extracellular] + pmet_HMR_2059 [endoplasmic reticulum] -> 2-methoxyestrone [endoplasmic reticulum] + SAH [endoplasmic reticulum] | several | - | LRRC51 | -
(arm) | 2-hydroxyestrone-1-S-glutathione -> pmet_HMR_2068 | cytosol | - | MGST1 or GSTO2 or MGST2 or GSTZ1 or GSTM1 or GSTM3 or MGST3 or GSTO1 or GSTM4 or GSTA4 or GSTT1 or GSTK1 or GSTM2 or GSTA1 or GSTA2 | -
(No1) | 2.8935e-08 prot_P10620 [extracellular] + pmet_HMR_2068 [cytosol] -> estrone-2,3-quinone [cytosol] + GSH [cytosol] | several | - | MGST1 | -
(reversible) (arm) | estrone-2,3-quinone + GSH -> pmet_HMR_2068_REV | cytosol | - | MGST1 or GSTO2 or MGST2 or GSTZ1 or GSTM1 or GSTM3 or MGST3 or GSTO1 or GSTM4 or GSTA4 or GSTT1 or GSTK1 or GSTM2 or GSTA1 or GSTA2 | -
(reversible) (No1) | 2.0276e-07 prot_P10620 [extracellular] + pmet_HMR_2068_REV [cytosol] -> 2-hydroxyestrone-1-S-glutathione [cytosol] | several | - | MGST1 | -
(reversible) (No2) | 2.0276e-07 prot_Q9H4Y5 [extracellular] + pmet_HMR_2068_REV [cytosol] -> 2-hydroxyestrone-1-S-glutathione [cytosol] | several | - | GSTO2 | -
(reversible) (No3) | 2.0276e-07 prot_Q99735 [extracellular] + pmet_HMR_2068_REV [cytosol] -> 2-hydroxyestrone-1-S-glutathione [cytosol] | several | - | MGST2 | -
(reversible) (No4) | 2.0276e-07 prot_O43708 [extracellular] + pmet_HMR_2068_REV [cytosol] -> 2-hydroxyestrone-1-S-glutathione [cytosol] | several | - | GSTZ1 | -
(reversible) (No5) | 2.0276e-07 prot_P09488 [extracellular] + pmet_HMR_2068_REV [cytosol] -> 2-hydroxyestrone-1-S-glutathione [cytosol] | several | - | GSTM1 | -
(reversible) (No6) | 2.0276e-07 prot_P21266 [extracellular] + pmet_HMR_2068_REV [cytosol] -> 2-hydroxyestrone-1-S-glutathione [cytosol] | several | - | GSTM3 | -
(reversible) (No7) | 2.0276e-07 prot_O14880 [extracellular] + pmet_HMR_2068_REV [cytosol] -> 2-hydroxyestrone-1-S-glutathione [cytosol] | several | - | MGST3 | -
(reversible) (No8) | 2.0276e-07 prot_P78417 [extracellular] + pmet_HMR_2068_REV [cytosol] -> 2-hydroxyestrone-1-S-glutathione [cytosol] | several | - | GSTO1 | -
(reversible) (No9) | 2.0276e-07 prot_Q03013 [extracellular] + pmet_HMR_2068_REV [cytosol] -> 2-hydroxyestrone-1-S-glutathione [cytosol] | several | - | GSTM4 | -
(reversible) (No10) | 2.0276e-07 prot_O15217 [extracellular] + pmet_HMR_2068_REV [cytosol] -> 2-hydroxyestrone-1-S-glutathione [cytosol] | several | - | GSTA4 | -
(reversible) (No11) | 2.0276e-07 prot_Q9Y2Q3 [extracellular] + pmet_HMR_2068_REV [cytosol] -> 2-hydroxyestrone-1-S-glutathione [cytosol] | several | - | GSTK1 | -
(reversible) (No12) | 2.0276e-07 prot_P28161 [extracellular] + pmet_HMR_2068_REV [cytosol] -> 2-hydroxyestrone-1-S-glutathione [cytosol] | several | - | GSTM2 | -
(reversible) (No13) | 2.0276e-07 prot_P08263 [extracellular] + pmet_HMR_2068_REV [cytosol] -> 2-hydroxyestrone-1-S-glutathione [cytosol] | several | - | GSTA1 | -
(reversible) (No14) | 2.0276e-07 prot_P09210 [extracellular] + pmet_HMR_2068_REV [cytosol] -> 2-hydroxyestrone-1-S-glutathione [cytosol] | several | - | GSTA2 | -
(reversible) (arm) | estrone-2,3-quinone + GSH -> pmet_HMR_2072_REV | cytosol | - | MGST1 or GSTO2 or MGST2 or GSTZ1 or GSTM1 or GSTM3 or MGST3 or GSTO1 or GSTM4 or GSTA4 or GSTT1 or GSTK1 or GSTM2 or GSTA1 or GSTA2 | -
(reversible) (No1) | 2.0276e-07 prot_P10620 [extracellular] + pmet_HMR_2072_REV [cytosol] -> 2-hydroxyestrone-4-S-glutathione [cytosol] | several | - | MGST1 | -
(arm) | 2-hydroxyestrone-4-S-glutathione -> pmet_HMR_2072 | cytosol | - | MGST1 or GSTO2 or MGST2 or GSTZ1 or GSTM1 or GSTM3 or MGST3 or GSTO1 or GSTM4 or GSTA4 or GSTT1 or GSTK1 or GSTM2 or GSTA1 or GSTA2 | -
(No1) | 2.8935e-08 prot_P10620 [extracellular] + pmet_HMR_2072 [cytosol] -> estrone-2,3-quinone [cytosol] + GSH [cytosol] | several | - | MGST1 | -
(arm) | 17beta-estradiol-3,4-quinone + GSH -> pmet_HMR_2095 | cytosol | - | MGST1 or GSTO2 or MGST2 or GSTZ1 or GSTM1 or GSTM3 or MGST3 or GSTO1 or GSTM4 or GSTA4 or GSTT1 or GSTK1 or GSTM2 or GSTA1 or GSTA2 | -
(No1) | 2.0276e-07 prot_P10620 [extracellular] + pmet_HMR_2095 [cytosol] -> 4-hydroxy-17beta-estradiol-2-S-glutathione [cytosol] | several | - | MGST1 | -
(reversible) (arm) | 4-hydroxy-17beta-estradiol-2-S-glutathione -> pmet_HMR_2095_REV | cytosol | - | MGST1 or GSTO2 or MGST2 or GSTZ1 or GSTM1 or GSTM3 or MGST3 or GSTO1 or GSTM4 or GSTA4 or GSTT1 or GSTK1 or GSTM2 or GSTA1 or GSTA2 | -
(reversible) (No1) | 2.8935e-08 prot_P10620 [extracellular] + pmet_HMR_2095_REV [cytosol] -> 17beta-estradiol-3,4-quinone [cytosol] + GSH [cytosol] | several | - | MGST1 | -
(arm) | 17beta-estradiol-2,3-quinone + GSH -> pmet_HMR_2106 | cytosol | - | MGST1 or GSTO2 or MGST2 or GSTZ1 or GSTM1 or GSTM3 or MGST3 or GSTO1 or GSTM4 or GSTA4 or GSTT1 or GSTK1 or GSTM2 or GSTA1 or GSTA2 | -
(No1) | 2.0276e-07 prot_P10620 [extracellular] + pmet_HMR_2106 [cytosol] -> 2-hydroxy-17beta-estradiol-4-S-glutathione [cytosol] | several | - | MGST1 | -
(reversible) (arm) | 2-hydroxy-17beta-estradiol-4-S-glutathione -> pmet_HMR_2106_REV | cytosol | - | MGST1 or GSTO2 or MGST2 or GSTZ1 or GSTM1 or GSTM3 or MGST3 or GSTO1 or GSTM4 or GSTA4 or GSTT1 or GSTK1 or GSTM2 or GSTA1 or GSTA2 | -
(reversible) (No1) | 2.8935e-08 prot_P10620 [extracellular] + pmet_HMR_2106_REV [cytosol] -> 17beta-estradiol-2,3-quinone [cytosol] + GSH [cytosol] | several | - | MGST1 | -
(arm) | 17beta-estradiol-2,3-quinone + GSH -> pmet_HMR_2110 | cytosol | - | MGST1 or GSTO2 or MGST2 or GSTZ1 or GSTM1 or GSTM3 or MGST3 or GSTO1 or GSTM4 or GSTA4 or GSTT1 or GSTK1 or GSTM2 or GSTA1 or GSTA2 | -
(No1) | 2.0276e-07 prot_P10620 [extracellular] + pmet_HMR_2110 [cytosol] -> 2-hydroxy-17beta-estradiol-1-S-glutathione [cytosol] | several | - | MGST1 | -
(reversible) (arm) | 2-hydroxy-17beta-estradiol-1-S-glutathione -> pmet_HMR_2110_REV | cytosol | - | MGST1 or GSTO2 or MGST2 or GSTZ1 or GSTM1 or GSTM3 or MGST3 or GSTO1 or GSTM4 or GSTA4 or GSTT1 or GSTK1 or GSTM2 or GSTA1 or GSTA2 | -
(reversible) (No1) | 2.8935e-08 prot_P10620 [extracellular] + pmet_HMR_2110_REV [cytosol] -> 17beta-estradiol-2,3-quinone [cytosol] + GSH [cytosol] | several | - | MGST1 | -

Subsystem: Estrogen metabolism